GMP biosynthesis in Rudaeicoccus suwonensis

Class: Purine metabolism. Proteins placed by automatic annotation (unreviewed entries).

Sub-pathway: GMP from XMP (L-Gln route)
Step 1 of 1: GMP synthase (glutamine-hydrolyzing) (EC 6.3.5.2). Genes: guaA (BKA23_0705, A0A561E8G0)
  XMP + L-glutamine + ATP + H2O = GMP + L-glutamate + AMP + diphosphate + 2 H(+) [RHEA:11680]
